Prephenate biosynthesis in Xanthomonas oryzae pv. oryzae PXO99A

Class: Metabolic intermediate biosynthesis. Proteins placed by automatic annotation (unreviewed entries).

Sub-pathway: prephenate from chorismate
Step 1 of 1: chorismate mutase (EC 5.4.99.5). Genes: PXO_03115 (A0A0K0GPU0)
  chorismate = prephenate [RHEA:13897]
Step 1 of 1: chorismate mutase (EC 5.4.99.5); prephenate dehydratase (EC 4.2.1.51). Genes: PXO_00716 (A0A0K0GKE9)
  chorismate = prephenate [RHEA:13897]
  prephenate + H(+) = 3-phenylpyruvate + CO2 + H2O [RHEA:21648]
